Organism: Rattus norvegicus (translated from human by orthology)
Evidence: text mining, prediction, high-throughput screens or automatic expansion of pathway diagrams; not curated as such by hand

Text-mined or predicted regulation:
Elf3 (ETS-related transcription factor Elf-3) induces transcription of [this gene product] [IntAct, DoRothEA confidence D; PMID 26977885]
Mef2c induces transcription of [this gene product] [ExTRI; PMID 23055528]
Myod1 induces transcription of [this gene product] [ExTRI; PMID 20960513]
Pax6 (Paired box protein Pax-6) induces transcription of [this gene product] [ExTRI; PMID 11866432]
Pax7 induces transcription of [this gene product] [ExTRI; PMID 20960513]
Pbx1 induces transcription of [this gene product] [ExTRI; PMID 18974129]
Rbpj induces transcription of [this gene product] [ExTRI; PMID 11404076]
Ssrp1 (FACT complex subunit SSRP1) induces transcription of [this gene product] [ExTRI; PMID 10433920]
Transcription factors without a cited paper, each regulates transcription of [this gene product]: A0A8I5ZMQ8, Esr1 [PAZAR, DoRothEA confidence D]; A6I0N3, Clock, Foxp2, Mbd2, Neurod1, Nfya, Nfyb, Setdb1, Smad4, Snai2, Zbtb7a [ReMap, DoRothEA confidence D]; A6IXY6, A6K7B1, Cebpb, Ep300, Foxa1, Gtf2b, Hnf4a, Hnf4g, Jun, Jund, Polr3a, Rxra, Smarcc1, Smc3 [ENCODE-distal]; Egr1 [JASPAR, PAZAR, ReMap, DoRothEA confidence B]; Fos, Tfap2c [ENCODE-distal, PAZAR, DoRothEA confidence D]

Target: Notch3
Identifier: F1LQX7